A KEGG organism pathway
Organism: Desulfuromonas versatilis (Prokaryotes > Bacteria > Thermodesulfobacteriota > Desulfuromonas)
Derived from the reference map by orthology, which does not show that the pathway is active here.

[Genes]
- DESUT3_09430: DNA polymerase III subunit epsilon [K02342; EC 2.7.7.7]
- DESUT3_01150: DNA-directed DNA polymerase [K02337; EC 2.7.7.7]
- dnaE (DESUT3_23090): DNA-directed DNA polymerase [K02337; EC 2.7.7.7]
- DESUT3_02010: hypothetical protein [K02343; EC 2.7.7.7]
- holB (DESUT3_22030): DNA polymerase III subunit delta' [K02341; EC 2.7.7.7]
- holA (DESUT3_21810): DNA polymerase III subunit delta [K02340; EC 2.7.7.7]
- DESUT3_18870: DNA polymerase III subunit chi [K02339; EC 2.7.7.7]
- dnaN (DESUT3_00080): DNA polymerase III subunit beta [K02338; EC 2.7.7.7]
- dnaB (DESUT3_29830): replicative DNA helicase [K02314; EC 5.6.2.3]
- dnaG (DESUT3_35630): DNA primase [K02316; EC 2.7.7.101]
- ssb-2 (DESUT3_32040): single-stranded DNA-binding protein [K03111]
- rnhA (DESUT3_04580): ribonuclease H [K03469; EC 3.1.26.4]
- rnhB (DESUT3_10150): ribonuclease HII [K03470; EC 3.1.26.4]
- polA (DESUT3_30470): DNA polymerase [K02335; EC 2.7.7.7]
- ligA_1 (DESUT3_10200): DNA ligase [K01972; EC 6.5.1.2]
- ligA_2 (DESUT3_17770): DNA ligase [K01972; EC 6.5.1.2]

The pathway described above: DNA replication - Desulfuromonas versatilis
KEGG pathway dve03030
Class: Genetic Information Processing > Replication and repair
